L-valine biosynthesis in Chelatococcus composti

Class: Amino-acid biosynthesis. Proteins placed by automatic annotation (unreviewed entries).

Sub-pathway: L-valine from pyruvate
Step 1 of 4: acetolactate synthase (EC 2.2.1.6). Genes: HNQ73_000013 (A0A841K241), HNQ73_000010 (A0A841K4H5)
  2 pyruvate + H(+) = (2S)-2-acetolactate + CO2 [RHEA:25249]
Step 2 of 4: ketol-acid reductoisomerase (NADP(+)) (EC 1.1.1.86); ketol-acid reductoisomerase [NAD(P)(+)] (EC 1.1.1.383). Genes: ilvC (HNQ73_000015, A0A841K1L0)
  (2R)-2,3-dihydroxy-3-methylbutanoate + NADP(+) = (2S)-2-acetolactate + NADPH + H(+) [RHEA:22068]
  (2R,3R)-2,3-dihydroxy-3-methylpentanoate + NADP(+) = (S)-2-ethyl-2-hydroxy-3-oxobutanoate + NADPH + H(+) [RHEA:13493]
Step 3 of 4: dihydroxy-acid dehydratase (EC 4.2.1.9). Genes: ilvD (HNQ73_003036, A0A841KEK3), ilvD (HNQ73_003189, A0A841KJT9)
  (2R,3R)-2,3-dihydroxy-3-methylpentanoate = (S)-3-methyl-2-oxopentanoate + H2O [RHEA:27694]
  (2R)-2,3-dihydroxy-3-methylbutanoate = 3-methyl-2-oxobutanoate + H2O [RHEA:24809]
Step 4 of 4: branched-chain-amino-acid transaminase (EC 2.6.1.42). Genes: ilvE (HNQ73_001541, A0A841K548)
  L-valine + 2-oxoglutarate = 3-methyl-2-oxobutanoate + L-glutamate [RHEA:24813]
  L-leucine + 2-oxoglutarate = 4-methyl-2-oxopentanoate + L-glutamate [RHEA:18321]
  L-isoleucine + 2-oxoglutarate = (S)-3-methyl-2-oxopentanoate + L-glutamate [RHEA:24801]
